L-glutamate biosynthesis V

Organism: Zea mays NC358
Source: MaizeGDB_E2P2_NC358 E2P2 pathway table (computationally predicted pathway/genome database)

Reactions in order:
1. 2 L-glutamate + 2 oxidized ferredoxin [iron-sulfur] cluster <=> 2-oxoglutarate + L-glutamine + 2 reduced ferredoxin [iron-sulfur] cluster + 2 H+ (EC 1.4.7.1; GLUTAMATE-SYNTHASE-FERREDOXIN-RXN)
   enzyme: glutamate synthase (ferredoxin), encoded by Zm00037ab333850

Genes (1): Zm00037ab333850

Identifier: PWY-4341
Pathway class: L-glutamate Biosynthesis
Evidence in the reference record: computational

Summary (from the reference record of this pathway):
Glutamate synthase (glutamine-oxoglutarate aminotransferase, GOGAT) is an important enzyme involved in ammonia (nitrogen) assimilation. Arabidopsis, like many other plants, has both NADH-dependent and Ferredoxin-dependent GOGAT (Fd-GOGAT). The ferredoxin-dependent GOGAT is the predominant form found in Arabidopsis. There are two genes in Arabidopsis encoding Fd-GOGAT. GLU1 is primarily expressed in the leaves and its expression is induced by light and sucrose, whereas GLU2 is preferentially expressed in roots. GLU1 plays a major role in assimilating the large amount of ammonia released from photorespiration and is also involved in primary nitrogen assimilation in leaves. GLU2 may be involved in primary nitrogen assimilation in roots.
